Organism: Rahnella sikkimica. Proteins placed by automatic annotation (unreviewed entries).

Member: acyl phosphate:glycerol-3-phosphate acyltransferase (EC 2.3.1.275). Genes: plsY (BV494_19945, A0A2L1UVQ9)
  an acyl phosphate + sn-glycerol 3-phosphate = a 1-acyl-sn-glycero-3-phosphate + phosphate [RHEA:34075]
Member: phosphate acyltransferase (EC 2.3.1.274). Genes: plsX (BV494_09735, A0A2L1UQI2)
  a fatty acyl-[ACP] + phosphate = an acyl phosphate + holo-[ACP] [RHEA:42292]

Pathway: phospholipid metabolism (lipid metabolism) in Rahnella sikkimica.
